Receptor: NECTIN4
Organism: Equus caballus

Ligands in cell-cell communication lists:
1. NECTIN1: listed by ConnectomeDB2025; inferred from the human pair; PMID 11544254, 12011057